One subsystem of AGORA2 Vibrio harveyi 1DA3, a genome-scale metabolic model of Vibrio harveyi 1DA3, version 2.01: 15 reactions and 9 genes.

reaction | equation | compartment | EC | gene rule | PMID
1-deoxy-D-xylulose 5-phosphate synthase | Glyceraldehyde 3-phosphate + H+ + Pyruvate → CO2 + 1-deoxy-D-xylulose 5-phosphate | cytosol | 4.1.3.37 | Vibrio_harveyi_1DA3__.RAST.CDS.2121 | -
1-deoxy-D-xylulose reductoisomerase, reversible | 1-deoxy-D-xylulose 5-phosphate + H+ + NADPH ⇌ 2-C-methyl-D-erythritol 4-phosphate + NADP+ | cytosol | 1.1.1.267 | Vibrio_harveyi_1DA3__.RAST.CDS.4107 | -
2-C-methyl-D-erythritol 4-phosphate cytidylyltransferase | 2-C-methyl-D-erythritol 4-phosphate + CTP + H+ → 4-(cytidine 5-diphospho)-2-C-methyl-D-erythritol + Diphosphate | cytosol | 2.7.7.60 | Vibrio_harveyi_1DA3__.RAST.CDS.4267 | -
4-(cytidine 5-diphospho)-2-C-methyl-D-erythritol kinase | 4-(cytidine 5-diphospho)-2-C-methyl-D-erythritol + ATP → 2-phospho-4-(cytidine 5-diphospho)-2-C-methyl-D-erythritol + ADP + H+ | cytosol | 2.7.1.148 | Vibrio_harveyi_1DA3__.RAST.CDS.2956 | -
2-C-methyl-D-erythritol 2,4-cyclodiphosphate synthase | 2-phospho-4-(cytidine 5-diphospho)-2-C-methyl-D-erythritol → 2-C-methyl-D-erythritol 2,4-cyclodiphosphate + CMP | cytosol | 4.6.1.12 | Vibrio_harveyi_1DA3__.RAST.CDS.4266 | -
2C-methyl-D-erythritol 2,4 cyclodiphosphate dehydratase | 2-C-methyl-D-erythritol 2,4-cyclodiphosphate + NADH → 1-hydroxy-2-methyl-2-(E)-butenyl 4-diphosphate + H2O + NAD+ | cytosol | 1.17.7.1 | Vibrio_harveyi_1DA3__.RAST.CDS.2194 | -
1-hydroxy-2-methyl-2-(E)-butenyl 4-diphosphate reductase (dmpp) | 1-hydroxy-2-methyl-2-(E)-butenyl 4-diphosphate + H+ + NADH → Dimethylallyl diphosphate + H2O + NAD+ | cytosol | 1.17.1.2 | Vibrio_harveyi_1DA3__.RAST.CDS.2007 | -
4-hydroxy-3-methylbut-2-enyl diphosphate reductase (NADP), reversible | 1-hydroxy-2-methyl-2-(E)-butenyl 4-diphosphate + H+ + NADPH ⇌ Dimethylallyl diphosphate + H2O + NADP+ | cytosol | 1.17.1.2 | Vibrio_harveyi_1DA3__.RAST.CDS.2007 | -
1-hydroxy-2-methyl-2-(E)-butenyl 4-diphosphate reductase (ipdp) | 1-hydroxy-2-methyl-2-(E)-butenyl 4-diphosphate + H+ + NADH → H2O + Isopentenyl diphosphate + NAD+ | cytosol | 1.17.1.2 | Vibrio_harveyi_1DA3__.RAST.CDS.2007 | -
geranylgeranyltranstransferase | 2-trans,6-trans,10-trans-geranylgeranyl diphosphate(3-) + Isopentenyl diphosphate → all-trans-Pentaprenyl diphosphate + Diphosphate | cytosol | 2.5.1.81 | Vibrio_harveyi_1DA3__.RAST.CDS.3765 | -
trans-pentaprenyltranstransferase | Isopentenyl diphosphate + all-trans-Pentaprenyl diphosphate → all-trans-Hexaprenyl diphosphate + Diphosphate | cytosol | 2.5.1.90 | Vibrio_harveyi_1DA3__.RAST.CDS.3765 | -
trans-hexaprenyltranstransferase | all-trans-Hexaprenyl diphosphate + Isopentenyl diphosphate → all-trans-Heptaprenyl diphosphate + Diphosphate | cytosol | 2.5.1.30 | Vibrio_harveyi_1DA3__.RAST.CDS.3765 | -
all-trans-Heptaprenyltransferase | all-trans-Heptaprenyl diphosphate + Isopentenyl diphosphate → all-trans-Octaprenyl diphosphate + Diphosphate | cytosol | 2.5.1.90 | Vibrio_harveyi_1DA3__.RAST.CDS.3765 | -
isopentenyl-diphosphateNAD(P)+ oxidoreductase | 1-hydroxy-2-methyl-2-(E)-butenyl 4-diphosphate + H+ + NADPH → H2O + Isopentenyl diphosphate + NADP+ | cytosol | 1.17.1.2 | Vibrio_harveyi_1DA3__.RAST.CDS.2007 | -
solanesyl-diphosphate:4-hydroxybenzoate nonaprenyltransferase | 4-hydroxybenzoate + all-trans-Nonaprenyl diphosphate; solanesyl diphosphate ⇌ Nonaprenyl-4-hydroxybenzoate + Diphosphate | cytosol | - | Vibrio_harveyi_1DA3__.RAST.CDS.3087 | -

Genes: Vibrio_harveyi_1DA3__.RAST.CDS.2956, Vibrio_harveyi_1DA3__.RAST.CDS.2007, Vibrio_harveyi_1DA3__.RAST.CDS.4107, Vibrio_harveyi_1DA3__.RAST.CDS.2121, Vibrio_harveyi_1DA3__.RAST.CDS.3765, Vibrio_harveyi_1DA3__.RAST.CDS.2194, Vibrio_harveyi_1DA3__.RAST.CDS.4266, Vibrio_harveyi_1DA3__.RAST.CDS.4267, Vibrio_harveyi_1DA3__.RAST.CDS.3087

Subsystem: Terpenoid backbone biosynthesis